5-phospho-alpha-D-ribose 1-diphosphate biosynthesis in Mycolicibacterium neoaurum VKM Ac-1815D

Class: Metabolic intermediate biosynthesis. Proteins placed by automatic annotation (unreviewed entries).

Sub-pathway: 5-phospho-alpha-D-ribose 1-diphosphate from D-ribose 5-phosphate (route I)
Step 1 of 1: ribose-phosphate diphosphokinase (EC 2.7.6.1). Genes: prs (D174_22115, V5XGF6)
  D-ribose 5-phosphate + ATP = 5-phospho-alpha-D-ribose 1-diphosphate + AMP + H(+) [RHEA:15609]
